A KEGG organism pathway
Organism: Pelodictyon phaeoclathratiforme (Prokaryotes > Bacteria > Chlorobiota > Pelodictyon)
Projected from a reference pathway through KEGG orthologs, so not all of it need apply to this organism.

Reaction sequence 1 (genes listed for only part of it):
1) 3-Phospho-D-glycerate => 3-Phosphonooxypyruvate. 3-Phospho-D-glycerate + NAD+ <=> 3-Phosphonooxypyruvate + NADH + H+ (R01513, EC 1.1.1.95). Catalysed by D-3-phosphoglycerate dehydrogenase / 2-oxoglutarate reductase: Ppha_1520.
2) 3-Phosphonooxypyruvate => O-Phospho-L-serine. Reaction R04173. No gene is listed for this step.
3) O-Phospho-L-serine => L-Serine. O-Phospho-L-serine + H2O <=> L-Serine + Orthophosphate (R00582, EC 3.1.3.3). Catalysed by phosphoserine phosphatase: Ppha_2664.

Reaction sequence 2 (genes listed for only part of it):
1) Formaldehyde => Glycerone. Reaction R01440. No gene is listed for this step.
2) Glycerone => Glycerone phosphate. Reaction R01011. No gene is listed for this step.
3) Glycerone phosphate <=> D-Fructose 1,6-bisphosphate. D-Fructose 1,6-bisphosphate <=> Glycerone phosphate + D-Glyceraldehyde 3-phosphate (R01068, EC 4.1.2.13). Catalysed by fructose-bisphosphate aldolase, class II: Ppha_1362.
4) D-Fructose 1,6-bisphosphate => D-Fructose 6-phosphate. D-Fructose 1,6-bisphosphate + H2O <=> D-Fructose 6-phosphate + Orthophosphate (R00762, EC 3.1.3.11). Catalysed by fructose-1,6-bisphosphatase I: Ppha_2207.

Further reactions:
Glycine => L-Serine. 5,10-Methylenetetrahydrofolate + Glycine + H2O <=> Tetrahydrofolate + L-Serine (R00945, EC 2.1.2.1). Catalysed by glycine hydroxymethyltransferase: Ppha_0727.
2-Phospho-D-glycerate <=> Phosphoenolpyruvate. 2-Phospho-D-glycerate <=> Phosphoenolpyruvate + H2O (R00658, EC 4.2.1.11). Catalysed by enolase 1/2/3: Ppha_2689.
Phosphoenolpyruvate => Oxaloacetate. Orthophosphate + Oxaloacetate <=> H2O + Phosphoenolpyruvate + CO2 (R00345, EC 4.1.1.31). Catalysed by phosphoenolpyruvate carboxylase: Ppha_0683.
Oxaloacetate => (S)-Malate. (S)-Malate + NAD+ <=> Oxaloacetate + NADH + H+ (R00342, EC 1.1.1.37). Catalysed by malate dehydrogenase: Ppha_1029.
Coenzyme M 7-mercaptoheptanoylthreonine-phosphate heterodisulfide => Coenzyme B + Coenzyme M. Coenzyme B + Coenzyme M + 2 Oxidized ferredoxin <=> Coenzyme M 7-mercaptoheptanoylthreonine-phosphate heterodisulfide + 2 Reduced ferredoxin + 2 H+ (R11931, EC 1.8.7.3). Catalysed by heterodisulfide reductase subunit A2: Ppha_1306; heterodisulfide reductase subunit B2: Ppha_1307.
Coenzyme M 7-mercaptoheptanoylthreonine-phosphate heterodisulfide => Coenzyme B + Coenzyme M. Coenzyme B + Coenzyme M + 2 Coenzyme F420 + 2 Reduced ferredoxin + 2 H+ <=> Coenzyme M 7-mercaptoheptanoylthreonine-phosphate heterodisulfide + 2 Reduced coenzyme F420 + 2 Oxidized ferredoxin (R11928, EC 1.8.98.4). Catalysed by heterodisulfide reductase subunit A2: Ppha_1306; heterodisulfide reductase subunit B2: Ppha_1307.
Coenzyme M 7-mercaptoheptanoylthreonine-phosphate heterodisulfide => Coenzyme B + Coenzyme M. Coenzyme B + Coenzyme M + 2 Reduced ferredoxin + 2 H+ <=> Coenzyme M 7-mercaptoheptanoylthreonine-phosphate heterodisulfide + 2 Oxidized ferredoxin + 2 Hydrogen (R11943, EC 1.8.98.5). Catalysed by heterodisulfide reductase subunit A2: Ppha_1306; heterodisulfide reductase subunit B2: Ppha_1307; F420-non-reducing hydrogenase iron-sulfur subunit: Ppha_1305.
Coenzyme M 7-mercaptoheptanoylthreonine-phosphate heterodisulfide => Coenzyme B + Coenzyme M. Coenzyme B + Coenzyme M + 2 Reduced ferredoxin + 2 CO2 + 2 H+ <=> Coenzyme M 7-mercaptoheptanoylthreonine-phosphate heterodisulfide + 2 Oxidized ferredoxin + 2 Formate (R11944, EC 1.8.98.6). Catalysed by heterodisulfide reductase subunit A2: Ppha_1306; heterodisulfide reductase subunit B2: Ppha_1307; F420-non-reducing hydrogenase iron-sulfur subunit: Ppha_1305.
Acetate <=> Acetyl phosphate. ATP + Acetate <=> ADP + Acetyl phosphate (R00315, EC 2.7.2.1). Catalysed by acetate kinase: Ppha_1915.
Acetate <=> Acetyl-CoA. ATP + Acetate + CoA <=> AMP + Diphosphate + Acetyl-CoA (R00235, EC 6.2.1.1). Catalysed by acetyl-CoA synthetase: Ppha_0664.
(2R)-3-Sulfolactate => 3-Sulfopyruvate. (2R)-3-Sulfolactate + NAD+ <=> 3-Sulfopyruvate + NADH + H+ (R07136, EC 1.1.1.37). Catalysed by malate dehydrogenase: Ppha_1029.
D-Fructose 6-phosphate => D-Fructose 1,6-bisphosphate. ATP + D-Fructose 6-phosphate <=> ADP + D-Fructose 1,6-bisphosphate (R00756, EC 2.7.1.11). Catalysed by 6-phosphofructokinase 1: Ppha_0717, Ppha_1461.
L-Serine => 5,10-Methylenetetrahydromethanopterin. L-Serine + 5,6,7,8-Tetrahydromethanopterin <=> 5,10-Methylenetetrahydromethanopterin + Glycine + H2O (R09099, EC 2.1.2.1). Catalysed by glycine hydroxymethyltransferase: Ppha_0727.
2-Phospho-D-glycerate <=> 3-Phospho-D-glycerate (R01518, EC 5.4.2.11). Catalysed by 2,3-bisphosphoglycerate-dependent phosphoglycerate mutase: Ppha_0780.
Methylamine => N-Methyl-L-glutamate. Methylamine + L-Glutamate <=> Ammonia + N-Methyl-L-glutamate (R01586, EC 2.1.1.21). Catalysed by methylamine---glutamate N-methyltransferase subunit C: Ppha_0954.

This pathway is Methane metabolism - Pelodictyon phaeoclathratiforme.
KEGG pathway pph00680
Class: Metabolism > Energy metabolism

Methane is metabolized principally by methanotrophs and methanogens in the global carbon cycle. Methanotrophs consume methane as the only source of carbon, while methanogens produce methane as a metabolic byproduct. Methylotrophs, which are microorganisms that can obtain energy for growth by oxidizing one-carbon compounds, such as methanol and methane, are situated between methanotrophs and methanogens. Methanogens can obtain energy for growth by converting a limited number of substrates to methane under anaerobic conditions. Three types of methanogenic pathways are known: CO2 to methane, methanol to methane, and acetate to methane. Methanogens use 2-mercaptoethanesulfonate (CoM; coenzyme M) as the terminal methyl carrier in methanogenesis and have four enzymes for CoM biosynthesis. Coenzyme B-Coenzyme M heterodisulfide reductase (Hdr), requiring for the final reaction steps of methanogenic pathway, is divided into two types: cytoplasmic HdrABC in most methanogens and membrane-bound HdrED in Methanosarcina species. In methanotrophs and methyltrophs methane is oxidized to form formaldehyde, which is at the diverging point for further oxidation to CO2 for energy source and assimilation for biosynthesis. There are three pathways that convert formaldehyde to C2 or C3 compounds: serine pathway, ribulose monophosphate pathway, and xylulose monophosphate pathway. The first two pathways are found in prokaryotes and the third is found in yeast. As a special case of methylotrophs, various amines can be used as carbon sources in trimethylamine metabolism.
